Organism: Acrocarpospora corrugata. Proteins placed by automatic annotation (unreviewed entries).

Sub-pathway: isopentenyl diphosphate from 1-deoxy-D-xylulose 5-phosphate
Step 1 of 6: 1-deoxy-D-xylulose-5-phosphate reductoisomerase (EC 1.1.1.267). Genes: dxr (Acor_70130, A0A5M3W7B6)
  2-C-methyl-D-erythritol 4-phosphate + NADP(+) = 1-deoxy-D-xylulose 5-phosphate + NADPH + H(+) [RHEA:13717]
Step 2 of 6: 2-C-methyl-D-erythritol 4-phosphate cytidylyltransferase (EC 2.7.7.60). Genes: ispD (Acor_53920, A0A5M3W3K8)
  2-C-methyl-D-erythritol 4-phosphate + CTP + H(+) = 4-CDP-2-C-methyl-D-erythritol + diphosphate [RHEA:13429]
Step 3 of 6: 4-(cytidine 5'-diphospho)-2-C-methyl-D-erythritol kinase (EC 2.7.1.148). Genes: ispE (Acor_70490, A0A5M3WD16)
  4-CDP-2-C-methyl-D-erythritol + ATP = 4-CDP-2-C-methyl-D-erythritol 2-phosphate + ADP + H(+) [RHEA:18437]
Step 4 of 6: 2-C-methyl-D-erythritol 2,4-cyclodiphosphate synthase (EC 4.6.1.12). Genes: ispF (Acor_66040, A0A5M3W6X0)
  4-CDP-2-C-methyl-D-erythritol 2-phosphate = 2-C-methyl-D-erythritol 2,4-cyclic diphosphate + CMP [RHEA:23864]
Step 5 of 6: (E)-4-hydroxy-3-methylbut-2-enyl-diphosphate synthase (flavodoxin) (EC 1.17.7.3). Genes: ispG1 (Acor_70120, A0A5M3W7Y6)
  (2E)-4-hydroxy-3-methylbut-2-enyl diphosphate + oxidized [flavodoxin] + H2O + 2 H(+) = 2-C-methyl-D-erythritol 2,4-cyclic diphosphate + reduced [flavodoxin] [RHEA:43604]
Step 6 of 6: 4-hydroxy-3-methylbut-2-enyl diphosphate reductase (EC 1.17.7.4). Genes: lytB (Acor_84590, A0A5M3WDQ4)
  isopentenyl diphosphate + 2 oxidized [2Fe-2S]-[ferredoxin] + H2O = (2E)-4-hydroxy-3-methylbut-2-enyl diphosphate + 2 reduced [2Fe-2S]-[ferredoxin] + 2 H(+) [RHEA:24488]
  dimethylallyl diphosphate + 2 oxidized [2Fe-2S]-[ferredoxin] + H2O = (2E)-4-hydroxy-3-methylbut-2-enyl diphosphate + 2 reduced [2Fe-2S]-[ferredoxin] + 2 H(+) [RHEA:24825]

Pathway: isopentenyl diphosphate biosynthesis via DXP pathway (isoprenoid biosynthesis) in Acrocarpospora corrugata.
